Isoquinoline alkaloid biosynthesis - Eucalyptus grandis (rose gum)
KEGG pathway egr00950
Organism: Eucalyptus grandis (rose gum) (Eukaryotes > Plants > Eudicots > Myrtle family)
Derived from the reference map by orthology, which does not show that the pathway is active here.
Class: Metabolism > Biosynthesis of other secondary metabolites

Isoquinoline alkaloids are tyrosine-derived plant alkaloids with an isoquinoline skeleton. Among them benzylisoquinoline alkaloids form an important group with potent pharmacological activity, including analgesic compounds of morphine and codeine, and anti-infective agents of berberine, palmatine, and magnoflorine. Biosynthesis of isoquinoline alkaloids proceeds via decarboxylation of tyrosine or DOPA to yield dopamine, which together with 4-hydroxyphenylacetaldehyde, an aldehyde derived from tyrosine, is converted to reticuline, an important precursor of various benzylisoquinoline alkaloids.

Reactions:
  Dopamine => 3,4-Dihydroxyphenylacetaldehyde. Dopamine + H2O + Oxygen <=> 3,4-Dihydroxyphenylacetaldehyde + Ammonia + Hydrogen peroxide (R04300, EC 1.4.3.21). Catalysed by primary-amine oxidase: 104417758, 104433510, 104417376, 104414845, 104414846, 104417377, 104414847, 104443155, 104441862.
  L-Tyrosine => 3,4-Dihydroxy-L-phenylalanine. Oxygen + 2 L-Tyrosine <=> 2 3,4-Dihydroxy-L-phenylalanine (R00031, EC 1.10.3.1). Catalysed by polyphenol oxidase: 104441046, 104428733.
  3,4-Dihydroxy-L-phenylalanine => Dopamine. 3,4-Dihydroxy-L-phenylalanine <=> Dopamine + CO2 (R02080, EC 4.1.1.28). Catalysed by aromatic-L-amino-acid/L-tryptophan decarboxylase: 104456668, 104425219, 104425218, 104444870.
  L-Tyrosine => 3-(4-Hydroxyphenyl)pyruvate. L-Tyrosine + 2-Oxoglutarate <=> 3-(4-Hydroxyphenyl)pyruvate + L-Glutamate (R00734, EC 2.6.1.1, 2.6.1.5). Catalysed by aspartate aminotransferase, chloroplastic: 104437629; tyrosine aminotransferase: 104440927, 104448486, 120288938; aspartate aminotransferase, cytoplasmic: 104437758, 104436947, 104436950; aspartate aminotransferase, mitochondrial: 104441383, 104425098; bifunctional aspartate aminotransferase and glutamate/aspartate-prephenate aminotransferase: 104418246, 104418243, 104418244, 104420254, 120286347.
  L-Tyrosine => Tyramine. L-Tyrosine <=> Tyramine + CO2 (R00736, EC 4.1.1.28). Catalysed by aromatic-L-amino-acid/L-tryptophan decarboxylase: 104456668, 104425219, 104425218, 104444870.
